# RNA biosynthesis > RNA polymerase II-dependent transcription > transcription elongation > SPT4-SPT5 transcription elongation complex

Organism: Zoysia japonica ssp. nagirizaki
Source: MapMan bin assignment (PLAZA 5.0)

RNA biosynthesis > RNA polymerase II-dependent transcription > transcription elongation > SPT4-SPT5 transcription elongation complex > component SPT4 (1):
Zjn_sc01538.1.g00010.1.sm.mkhc

Identifier: 15.3.5.3
Parent bin: RNA biosynthesis > RNA polymerase II-dependent transcription > transcription elongation
Child terms with annotated genes: RNA biosynthesis > RNA polymerase II-dependent transcription > transcription elongation > SPT4-SPT5 transcription elongation complex > component SPT4 (1)
